UMP biosynthesis via de novo pathway in Alistipes timonensis JC136

Class: Pyrimidine metabolism. Proteins placed by automatic annotation (unreviewed entries).

Sub-pathway: (S)-dihydroorotate from bicarbonate
Step 1 of 3: carbamoyl-phosphate synthase (glutamine-hydrolyzing) (EC 6.3.5.5); glutaminase (EC 3.5.1.2). Genes: carA (SAMN05444145_102341, A0A1H3ZV52)
  hydrogencarbonate + L-glutamine + 2 ATP + H2O = carbamoyl phosphate + L-glutamate + 2 ADP + phosphate + 2 H(+) [RHEA:18633]
  L-glutamine + H2O = L-glutamate + NH4(+) [RHEA:15889]
Step 1 of 3: carbamoyl-phosphate synthase (glutamine-hydrolyzing) (EC 6.3.5.5); carbamoyl-phosphate synthase (ammonia) (EC 6.3.4.16). Genes: carB (SAMN05444145_102340, A0A1H3ZUL8)
  hydrogencarbonate + L-glutamine + 2 ATP + H2O = carbamoyl phosphate + L-glutamate + 2 ADP + phosphate + 2 H(+) [RHEA:18633]
  hydrogencarbonate + NH4(+) + 2 ATP = carbamoyl phosphate + 2 ADP + phosphate + 2 H(+) [RHEA:18029]
Step 2 of 3: aspartate carbamoyltransferase (EC 2.1.3.2). Genes: pyrB (SAMN05444145_102334, A0A1H3ZTK0)
  carbamoyl phosphate + L-aspartate = N-carbamoyl-L-aspartate + phosphate + H(+) [RHEA:20013]
Step 3 of 3: dihydroorotase (EC 3.5.2.3). Genes: pyrC (SAMN05444145_102342, A0A1H3ZU55)
  (S)-dihydroorotate + H2O = N-carbamoyl-L-aspartate + H(+) [RHEA:24296]

Sub-pathway: orotate from (S)-dihydroorotate (quinone route)
Step 1 of 1: dihydroorotate dehydrogenase (quinone) (EC 1.3.5.2). Genes: pyrD (SAMN05444145_10690, A0A1H4DYF1)
  (S)-dihydroorotate + a quinone = orotate + a quinol [RHEA:30187]

Sub-pathway: UMP from orotate
Step 1 of 2: orotate phosphoribosyltransferase (EC 2.4.2.10). Genes: pyrE (SAMN05444145_102335, A0A1H3ZTM6)
  orotidine 5'-phosphate + diphosphate = orotate + 5-phospho-alpha-D-ribose 1-diphosphate [RHEA:10380]
Step 2 of 2: orotidine-5'-phosphate decarboxylase (EC 4.1.1.23). Genes: pyrF (SAMN05444145_102337, A0A1H3ZTT7)
  orotidine 5'-phosphate + H(+) = UMP + CO2 [RHEA:11596]

Not placed at a step:
Member. Genes: pyrD (SAMN05444145_102338, A0A1H3ZTW1)
  (S)-dihydroorotate + A = orotate + AH2 [RHEA:18073]
Other members. Genes: pyrK (SAMN05444145_102339, A0A1H3ZTY8), SAMN05444145_10673 (A0A1H4DXE0)
